Pathway: Glyoxylate and dicarboxylate metabolism - Pomacea canaliculata (golden apple snail)
KEGG pathway pcan00630
Organism: Pomacea canaliculata (golden apple snail) (Eukaryotes > Animals > other Protostomes > Mollusks)
Genes are placed on KEGG's reference pathway by orthology. The organism may not use every step.
Class: Metabolism > Carbohydrate metabolism

Propanoyl-CoA metabolism, propanoyl-CoA => succinyl-CoA (module M00741, complete in this genome)
(1) Propanoyl-CoA => (S)-Methylmalonyl-CoA. ATP + Propanoyl-CoA + HCO3- <=> ADP + Orthophosphate + (S)-Methylmalonyl-CoA (R01859, EC 6.4.1.3). Catalysed by propionyl-CoA carboxylase alpha subunit: 112555901; propionyl-CoA carboxylase beta subunit: 112561953.
(2) (S)-Methylmalonyl-CoA => (R)-Methylmalonyl-CoA. (R)-Methylmalonyl-CoA <=> (S)-Methylmalonyl-CoA (R02765, EC 5.1.99.1). Catalysed by methylmalonyl-CoA/ethylmalonyl-CoA epimerase: 112554595.
(3) (R)-Methylmalonyl-CoA <=> Succinyl-CoA (R00833, EC 5.4.99.2). Catalysed by methylmalonyl-CoA mutase: 112564150.

Photorespiration (module M00532, partly present)
(1) D-Ribulose 1,5-bisphosphate => 2-Phosphoglycolate + 3-Phospho-D-glycerate. Reaction R03140. No gene is listed for this step.
(2) 2-Phosphoglycolate => Glycolate. 2-Phosphoglycolate + H2O <=> Glycolate + Orthophosphate (R01334, EC 3.1.3.18). Catalysed by phosphoglycolate phosphatase: 112565912, 112560730.
(3) Glycolate + Oxygen <=> Glyoxylate + Hydrogen peroxide (R00475, EC 1.1.3.15). Catalysed by (S)-2-hydroxy-acid oxidase: 112570213.
(4) Hydrogen peroxide => Oxygen. 2 Hydrogen peroxide <=> Oxygen + 2 H2O (R00009, EC 1.11.1.6). Catalysed by catalase: 112566422, 112566036.
(5) From the product of step 3: Glyoxylate + L-Glutamate => 2-Oxoglutarate + Glycine. Glycine + 2-Oxoglutarate <=> Glyoxylate + L-Glutamate (R00372, EC 2.6.1.44). Catalysed by alanine-glyoxylate transaminase / serine-glyoxylate transaminase / serine-pyruvate transaminase: 112555075.
Alternative to step 5: Glyoxylate => Glycine. L-Alanine + Glyoxylate <=> Pyruvate + Glycine (R00369, EC 2.6.1.44). Catalysed by alanine-glyoxylate transaminase / serine-glyoxylate transaminase / serine-pyruvate transaminase: 112555075.
(6) Glycine => L-Serine. 5,10-Methylenetetrahydrofolate + Glycine + H2O <=> Tetrahydrofolate + L-Serine (R00945, EC 2.1.2.1). Catalysed by glycine hydroxymethyltransferase: 112562548, 112556100.
(7) L-Serine + Glyoxylate <=> Hydroxypyruvate + Glycine (R00588, EC 2.6.1.45). Catalysed by alanine-glyoxylate transaminase / serine-glyoxylate transaminase / serine-pyruvate transaminase: 112555075.
(8) Hydroxypyruvate => D-Glycerate. D-Glycerate + NAD+ <=> Hydroxypyruvate + NADH + H+ (R01388, EC 1.1.1.81). Catalysed by glyoxylate/hydroxypyruvate reductase: 112556418, 112557523, 112559441, 112556481, 112556482, 112556959, 112567491. Alternatively: D-Glycerate + NADP+ <=> Hydroxypyruvate + NADPH + H+ (R01392, EC 1.1.1.79, 1.1.1.81). Catalysed by glyoxylate/hydroxypyruvate reductase: 112556418, 112557523, 112559441, 112556481, 112556482, 112556959, 112567491.
(9) D-Glycerate => 3-Phospho-D-glycerate. Reaction R01514. No gene is listed for this step.
(10) From the product of step 7: Glycine => Ammonia. Glycine + Tetrahydrofolate + NAD+ <=> 5,10-Methylenetetrahydrofolate + Ammonia + CO2 + NADH + H+ (R01221, EC 1.4.1.27). Catalysed by glycine cleavage system P protein (glycine dehydrogenase): 112574031; dihydrolipoyl dehydrogenase: 112571605; glycine cleavage system T protein (aminomethyltransferase): 112571883; glycine cleavage system H protein: 112576893, 112577439.

Glyoxylate cycle (module M00012, partly present)
(1) Acetyl-CoA + Oxaloacetate <=> Citrate. Citrate + CoA <=> Acetyl-CoA + H2O + Oxaloacetate (R00351, EC 2.3.3.1). Catalysed by citrate synthase: 112565360.
(2) Citrate <=> cis-Aconitate. Citrate <=> cis-Aconitate + H2O (R01325, EC 4.2.1.3). Catalysed by aconitate hydratase: 112556275, 112563301.
(3) cis-Aconitate <=> Isocitrate. Isocitrate <=> cis-Aconitate + H2O (R01900, EC 4.2.1.3). Catalysed by aconitate hydratase: 112556275, 112563301.
(4) Isocitrate => Glyoxylate. Reaction R00479. No gene is listed for this step.
(5) Acetyl-CoA + Glyoxylate => (S)-Malate. Reaction R00472 or R00473 then R10612. No gene is listed for this step.
(6) (S)-Malate <=> Oxaloacetate. (S)-Malate + NAD+ <=> Oxaloacetate + NADH + H+ (R00342, EC 1.1.1.37). Catalysed by malate dehydrogenase: 112570511; malate dehydrogenase: 112561063.

Further reactions
Acetyl-CoA => Acetoacetyl-CoA. 2 Acetyl-CoA <=> CoA + Acetoacetyl-CoA (R00238, EC 2.3.1.9). Catalysed by acetyl-CoA C-acetyltransferase: 112565763, 112566180.
(2S)-Ethylmalonyl-CoA <=> (2R)-Ethylmalonyl-CoA (R09979, EC 5.1.99.1). Catalysed by methylmalonyl-CoA/ethylmalonyl-CoA epimerase: 112554595.
Glycolate <=> Glyoxylate. Glycolate + NADP+ <=> Glyoxylate + NADPH + H+ (R00465, EC 1.1.1.79). Catalysed by glyoxylate/hydroxypyruvate reductase: 112556418, 112557523, 112559441, 112556481, 112556482, 112556959, 112567491.
L-Glutamate => L-Glutamine. ATP + L-Glutamate + Ammonia <=> ADP + Orthophosphate + L-Glutamine (R00253, EC 6.3.1.2). Catalysed by glutamine synthetase: 112575665, 112574735, 112574736, 112576064, 112575231, 112575232.
Hydroxypyruvate <=> 2-Hydroxy-3-oxopropanoate (R01394, EC 5.3.1.22). Catalysed by hydroxypyruvate isomerase: 112574561.
D-Glycerate => 2-Phospho-D-glycerate. D-Glycerate + ATP <=> 2-Phospho-D-glycerate + ADP (R08572, EC 2.7.1.165). Catalysed by glycerate 2-kinase: 112571608, 112571609.
Acetate => Acetyl-CoA. ATP + Acetate + CoA <=> AMP + Diphosphate + Acetyl-CoA (R00235, EC 6.2.1.1). Catalysed by acetyl-CoA synthetase: 112573112.
4-Hydroxy-2-oxoglutarate <=> Pyruvate + Glyoxylate (R00470, EC 4.1.3.16). Catalysed by 4-hydroxy-2-oxoglutarate aldolase: 112565420.
N-Formylderivatives => Formate. L-Formylkynurenine + H2O <=> Formate + L-Kynurenine (R01959, EC 3.5.1.9). Catalysed by arylformamidase: 112576030.

Modules complete in this genome
Propanoyl-CoA metabolism, propanoyl-CoA => succinyl-CoA (M00741)
Glycine cleavage system (M00621)
